A KEGG organism pathway
Organism: Anopheles arabiensis (Eukaryotes > Animals > Insects > Diptera)
Derived from the reference map by orthology, which does not show that the pathway is active here.

Reaction sequence 1 (genes listed for only part of it)
1) D-Glucose 1-phosphate => UDP-glucose. UTP + D-Glucose 1-phosphate <=> Diphosphate + UDP-glucose (R00289, EC 2.7.7.9). Catalysed by UTP--glucose-1-phosphate uridylyltransferase: UGP (120908431).
2) UDP-glucose => UDP-glucuronate. UDP-glucose + H2O + 2 NAD+ <=> UDP-glucuronate + 2 NADH + 2 H+ (R00286, EC 1.1.1.22). Catalysed by UDPglucose 6-dehydrogenase: sgl (120894572).
3) UDP-glucuronate <=> beta-D-Glucuronoside. UDP-glucuronate + ROH <=> UDP + beta-D-Glucuronoside (R01383, EC 2.4.1.17). Catalysed by glucuronosyltransferase: 120895949, 120896370, 120896379, 120896384, 120897183, 120897249, 120897512, 120897513, 120898653, 120899766, 120900873, 120901456, 120901457, 120903649, 120904116, 120904975, 120908807.
4) beta-D-Glucuronoside => D-Glucuronate. H2O + beta-D-Glucuronoside <=> D-Glucuronate + Alcohol (R01478, EC 3.2.1.31). Catalysed by beta-glucuronidase: 120900988.
5) D-Glucuronate <=> L-Gulonate. L-Gulonate + NADP+ <=> D-Glucuronate + NADPH + H+ (R01481, EC 1.1.1.2). Catalysed by alcohol dehydrogenase (NADP+): 120897968.
6) L-Gulonate <=> L-Gulono-1,4-lactone. L-Gulono-1,4-lactone + H2O <=> L-Gulonate (R02933, EC 3.1.1.17). Catalysed by gluconolactonase: 120903442.
7) L-Gulono-1,4-lactone => Ascorbate. Reaction R03184 then R00647 or R10053. No gene is listed for this step.

Further reactions
- myo-Inositol => D-Glucuronate. myo-Inositol + Oxygen <=> D-Glucuronate + H2O (R01184, EC 1.13.99.1). Catalysed by inositol oxygenase: 120896438.
- UDP-glucuronate => D-Glucuronate. UDP-glucuronate + H2O <=> UDP + D-Glucuronate (R08615, EC 2.4.1.17). Catalysed by glucuronosyltransferase: 120895949, 120896370, 120896379, 120896384, 120897183, 120897249, 120897512, 120897513, 120898653, 120899766, 120900873, 120901456, 120901457, 120903649, 120904116, 120904975, 120908807.
- D-Glucuronolactone <=> D-Glucarate. D-Glucuronolactone + NAD+ + 2 H2O <=> D-Glucarate + NADH + H+ (R02957, EC 1.2.1.3). Catalysed by aldehyde dehydrogenase (NAD+): 120896082, 120902300, Aldh (120908490); aldehyde dehydrogenase family 7 member A1: Aldh7A1 (120905741).
- 2,5-Dioxopentanoate <=> 2-Oxoglutarate. 2,5-Dioxopentanoate + NADP+ + H2O <=> 2-Oxoglutarate + NADPH + H+ (R00264, EC 1.2.1.3). Catalysed by aldehyde dehydrogenase (NAD+): 120896082, 120902300, Aldh.

Name of this pathway: Ascorbate and aldarate metabolism - Anopheles arabiensis
KEGG pathway aara00053
Class: Metabolism > Carbohydrate metabolism
